L-glutamate biosynthesis via GLT pathway in Jaapia argillacea MUCL 33604

Class: Amino-acid biosynthesis. Proteins placed by automatic annotation (unreviewed entries).

Sub-pathway: L-glutamate from 2-oxoglutarate and L-glutamine (NAD(+) route)
Step 1 of 1: glutamate synthase (NADH) (EC 1.4.1.14). Genes: JAAARDRAFT_190827 (A0A067Q0R4)
  2 L-glutamate + NAD(+) = L-glutamine + 2-oxoglutarate + NADH + H(+) [RHEA:13753]
